Oxidative phosphorylation in Gordonia spumicola

Class: Energy metabolism. Proteins placed by automatic annotation (unreviewed entries).

Member: cytochrome-c oxidase (EC 7.1.1.9). Genes: nbrc107696_41310 (A0A7I9VEH0)
  4 Fe(II)-[cytochrome c] + O2 + 8 H(+)(in) = 4 Fe(III)-[cytochrome c] + 2 H2O + 4 H(+)(out) [RHEA:11436]
